Citrobacter freundii CF49969
============================

Carbohydrate-active enzymes of this genome, by CAZy family (locus or protein name [GenBank protein]).
Taxonomy ID: 546
Lineage: cellular organisms; Bacteria; Pseudomonadati; Pseudomonadota; Gammaproteobacteria; Enterobacterales; Enterobacteriaceae; Citrobacter; complex; Citrobacter freundii
Glycoside Hydrolases (GH) in 54 proteins; GlycosylTransferases (GT) in 48 proteins; Carbohydrate Esterases (CE) in 5 proteins; Carbohydrate-Binding Modules (CBM) in 8 proteins

GH1
  JW296_13815 [QSB88469.1]
  JW296_12120 [QSB88164.1]
  JW296_14720 (BglA) [QSB88642.1]
  JW296_18925 [QSB84950.1]
GH2
  JW296_01295 (UidA) [QSB83864.1]
  JW296_24735 [QSB86001.1]
  JW296_15950 (EbgA) [QSB84394.1]
GH3
  JW296_10210 (BglX) [QSB87808.1]
  JW296_04460 (NagZ) [QSB86782.1]
GH4
  JW296_05295 [QSB86916.1]
  JW296_21360 (MelA) [QSB85384.1]
GH13
  JW296_09160 (AmyA) [QSB87610.1]
  JW296_07735 [QSB87352.1]
  JW296_18270 (MalS) [QSB84826.1]
  JW296_22340 (TreC) [QSB85552.1]
GH18
  JW296_05090 [QSB86879.1]
GH19
  JW296_11335 [QSB88023.1]
  JW296_12735 [QSB88282.1]
GH23
  JW296_12555 (MltF) [QSB88248.1]
  JW296_15035 (MltC) [QSB84236.1]
  JW296_08410 (EmtA) [QSB87474.1]
  JW296_22985 (SltY) [QSB85672.1]
GH23+CBM50+CBM50
  JW296_24060 (MltD) [QSB85874.1]
GH24
  JW296_04680 [QSB86818.1]
  JW296_18005 (fragment) [QSB84776.1]
  JW296_03310 [QSB88651.1]
  JW296_06575 [QSB88698.1]
GH31
  JW296_20000 [QSB85137.1]
  JW296_18705 (YicI) [QSB84909.1]
  JW296_23125 [QSB85699.1]
GH32
  JW296_08280 [QSB87450.1]
  JW296_15195 [QSB84257.1]
GH37
  JW296_17990 [QSB84774.1]
  JW296_08365 [QSB87466.1]
GH43
  JW296_23580 [QSB85788.1]
GH63
  JW296_15970 (YgjK) [QSB84398.1]
GH65
  JW296_07700 [QSB87345.1]
GH73
  JW296_04105 (FlgJ) [QSB86725.1]
GH77
  JW296_17540 (MalQ) [QSB84692.1]
GH102
  JW296_14325 (MltA) [QSB88570.1]
GH103
  JW296_13740 (MltB) [QSB88455.1]
GH105
  JW296_08870 [QSB87560.1]
GH127
  JW296_18340 [QSB84839.1]
GH186
  JW296_03945 (MdoG) [QSB88655.1]
  JW296_07345 [QSB87281.1]
GHnc
  JW296_19000 [QSB88785.1]
  JW296_00670 [QSB84013.1]
  JW296_00180 [QSB83928.1]
  JW296_18265 [QSB84825.1]
  JW296_04190 (YceG) [QSB86742.1]
GT2
  JW296_14625 [QSB88625.1]
  JW296_13410 [QSB88395.1]
  JW296_03950 (MdoH) [QSB86698.1]
  JW296_09735 [QSB87715.1]
  JW296_09730 [QSB87714.1]
  JW296_09855 (WcaA) [QSB87738.1]
  JW296_09695 [QSB87708.1]
  JW296_18490 [QSB84868.1]
  JW296_10790 (ArnC) [QSB87919.1]
  JW296_09835 (WcaE) [QSB87734.1]
GT2+GT25
  JW296_24240 [QSB85909.1]
GT4
  JW296_13405 [QSB88394.1]
  JW296_09725 [QSB88726.1]
  JW296_09810 (WcaI) [QSB87729.1]
  JW296_18550 [QSB84880.1]
  JW296_09780 (WcaL) [QSB87724.1]
  JW296_18540 (WaaB) [QSB84878.1]
  JW296_13400 [QSB88393.1]
GT5
  JW296_17580 (GlgA) [QSB84700.1]
GT8
  JW296_18530 [QSB84876.1]
  JW296_18535 (WaaO) [QSB84877.1]
GT9
  JW296_18555 (RfaQ) [QSB84881.1]
  JW296_18515 (RfaC) [QSB84873.1]
  JW296_18510 (RfaF) [QSB84872.1]
GT19
  JW296_23915 (LpxB) [QSB85851.1]
GT20
  JW296_08965 (OtsA) [QSB87575.1]
GT25
  JW296_18525 [QSB84875.1]
GT26
  JW296_19625 (RffM) [QSB85073.1]
GT28
  JW296_23480 (MurG) [QSB85768.1]
GT30
  JW296_18560 (WaaA) [QSB84882.1]
GT35
  JW296_17545 (MalP) [QSB84693.1]
  JW296_17575 (GlgP) [QSB84699.1]
GT51
  JW296_16580 (MtgA) [QSB84512.1]
  JW296_23735 (MrcB) [QSB85817.1]
  JW296_17430 (MrcA) [QSB84670.1]
  JW296_12345 (PbpC) [QSB88207.1]
GT56
  JW296_19615 [QSB85071.1]
GT73
  JW296_04915 (WaaZ) [QSB86847.1]
GT80
  JW296_24230 [QSB85907.1]
GT83
  JW296_10805 (ArnT) [QSB87922.1]
GT119
  JW296_23475 (FtsW) [QSB85767.1]
  JW296_26300 (MrdB) [QSB86295.1]
GT120
  JW296_19620 (WzyE) [QSB85072.1]
GT121
  JW296_18520 [QSB84874.1]
GTnc
  JW296_09845 (WcaC) [QSB87736.1]
  JW296_03330 [QSB86584.1]
  JW296_09715 [QSB87712.1]
CE4+GH153
  JW296_14630 (PgaB) [QSB88626.1]
CE8
  JW296_02345 [QSB86407.1]
CE9
  JW296_16230 (NagA) [QSB84447.1]
  JW296_26470 (NagA) [QSB86321.1]
CE11
  JW296_23510 (LpxC) [QSB85774.1]
CBM34+GH13
  JW296_25030 (MalZ) [QSB86054.1]
CBM48+GH13
  JW296_17590 (GlgX) [QSB84702.1]
  JW296_17595 (GlgB) [QSB84703.1]
CBM50
  JW296_13550 (LysM) [QSB88422.1]
  JW296_08775 (MepM) [QSB87541.1]
  JW296_14040 (NlpD) [QSB88513.1]
  JW296_14650 [QSB88629.1]